Fluorobenzoate degradation - Streptomyces griseochromogenes
KEGG pathway sgs00364
Organism: Streptomyces griseochromogenes (Prokaryotes > Bacteria > Actinomycetota > Streptomyces)
The steps and any description are KEGG's general ones. This genome's genes are matched to them by orthology.
Class: Metabolism > Xenobiotics biodegradation and metabolism

## Reactions
- 2-Bromomaleylacetate => 2-Maleylacetate. 2-Bromomaleylacetate + NADH + H+ <=> 2-Maleylacetate + NAD+ + Bromide (R07781, EC 1.3.1.32). Catalysed by maleylacetate reductase: AVL59_28980.
- Bromoxynil => 3,5-Dibromo-4-hydroxybenzamide. Bromoxynil + H2O <=> 3,5-Dibromo-4-hydroxybenzamide (R07780, EC 4.2.1.84). Catalysed by nitrile hydratase subunit alpha: AVL59_29940; nitrile hydratase subunit beta: AVL59_29935.
- 5-Fluoromuconolactone => 2-Maleylacetate. 5-Fluoromuconolactone + H2O <=> 2-Maleylacetate + Hydrofluoric acid (R08120, EC 3.1.1.45). Catalysed by carboxymethylenebutenolidase: AVL59_26855, AVL59_11780.
- 4-Fluoromuconolactone => 2-Maleylacetate. 4-Fluoromuconolactone + H2O <=> 2-Maleylacetate + Hydrofluoric acid (R08121, EC 3.1.1.45). Catalysed by carboxymethylenebutenolidase: AVL59_26855, AVL59_11780.
